EMBL GEMs Halanaerobium congolense WG6: genome-scale metabolic model of Halanaerobium congolense WG6
Built automatically with CarveMe from the RefSeq genome (Machado et al. 2018, PMID 30192979).

The model has 1397 reactions, 1057 metabolites and 661 genes. Metabolites by compartment: cytosol 760, periplasm 153, extracellular space 144.
The model file names no subsystems; reactions are grouped by the subsystem or pathway that their identifiers have in BiGG, VMH, KEGG or MetaCyc, so a group may be only a fragment of its pathway.

Subsystems (reactions, genes):
- Exchange and demand reactions: 146, 0
- Glycerophospholipid metabolism: 127, 18
- Cofactor and Prosthetic Group Biosynthesis: 103, 77
- Transport, Inner Membrane: 97, 34
- Cell Envelope Biosynthesis: 86, 27
- Alternate Carbon Metabolism: 83, 84
- Nucleotide Salvage Pathway: 80, 41
- Transport: 67, 82
- Transport, Outer Membrane Porin: 57, 2
- Lipopolysaccharide Biosynthesis / Recycling: 51, 20
- Membrane Lipid Metabolism: 32, 11
- Transport, extracellular: 31, 24
- Inorganic Ion Transport and Metabolism: 29, 14
- Purine and Pyrimidine Biosynthesis: 22, 22
- Tyrosine, Tryptophan, and Phenylalanine Metabolism: 19, 25
- Glycolysis / Gluconeogenesis: 19, 31
- Murein Recycling: 16, 7
- Valine, leucine, and isoleucine metabolism: 15, 13
- Reactions with no subsystem: 15, 19
- Arginine and proline metabolism: 13, 13
- Cysteine Metabolism: 13, 12
- Methionine Metabolism: 13, 12
- Folate Metabolism: 13, 15
- Threonine and Lysine Metabolism: 12, 12
- Pentose phosphate pathway: 11, 10
- Transport, Outer Membrane: 10, 1
- Histidine metabolism: 10, 14
- Central Metabolism: 8, 9
- Pyruvate metabolism: 8, 12
- Carbohydrates and related molecules: 8, 5
- Citric Acid Cycle: 7, 8
- Energy Metabolism: 7, 10
- Glycine and Serine Metabolism: 7, 10
- Murein Biosynthesis: 6, 3
- Vitamins and Cofactor Biosynthesis: 6, 4
- Oxidative Phosphorylation: 6, 9
- Amino acids and related molecules: 6, 3
- Nucleotides and nucleic acids: 5, 2
- 4 hydroxyphenylacetate catabolism: 5, 2
- Methylglyoxal Metabolism: 5, 10
- NAD Metabolism: 5, 4
- Lysine biosynthesis: 4, 3
- Alanine and Aspartate Metabolism: 4, 8
- Pyrimidine metabolism: 4, 5
- Galactose metabolism: 4, 3
- Nitrogen metabolism: 4, 3
- Anaplerotic Reactions: 4, 4
- Butanoate metabolism: 3, 1
- Amino Acid Metabolism: 3, 4
- Glycerolipid metabolism: 3, 7
- Starch metabolism: 3, 2
- Aromatic Compound degradation: 3, 1
- Folate biosynthesis: 3, 3
- Pyrimidine catabolism: 3, 1
- Fatty acid activation: 3, 1
- Membrane bioenergetics: 3, 2
- Glutamate metabolism: 3, 4
- Glycine, serine, alanine, and threonine metabolism: 3, 3
- PHAs Metabolism: 2, 0
- Nucleotide Metabolism: 2, 2
- Nucleotides: 2, 1
- ATP-driven transport: 2, 8
- Riboflavin metabolism: 2, 2
- Polyprenyl Metabolism: 2, 1
- Phosphate and sulfur: 2, 0
- Tyrosine metabolism: 2, 2
- Starch and sucrose metabolism: 2, 2
- Biomass and maintenance functions: 2, 4
- TCA cycle: 2, 4
- Gluconeogenesis: 2, 0
- Benzoate degradation: 1, 1
- Carbohydrate Metabolism: 1, 0
- Alternate Carbon, Butanediol Metabolism: 1, 4
- Pyruvate Met: 1, 1
- IMP Biosynthesis: 1, 2
- Phenylalanine, tyrosine and tryptophan biosynthesis: 1, 2
- Alternate Carbon and Nitrogen source, Amines and Polyamines Metabolism: 1, 0
- Other Amino Acid Metabolism: 1, 1
- Phenylacetyl-CoA pathway: 1, 0
- Fatty Acid Degradation: 1, 1
- Fatty Acid Metabolism: 1, 0
- Fructose and mannose metabolism: 1, 1
- Sulfur metabolism: 1, 0
- Glycine, serine and threonine metabolism: 1, 4
- One carbon pool by folate: 1, 1
- Glyoxylate Metabolism: 1, 1
- Glycogen Metabolism: 1, 1
- Nitrite metabolism: 1, 1
- Citrate cycle (TCA cycle): 1, 1
- Channel-type facilitator: 1, 2
- 1 2 Propanediol Catabolism: 1, 1
- Nicotinate and nicotinamide metabolism: 1, 1
- Purine metabolism: 1, 0
- Nitrate Reduction Pathway: 1, 0
- Phenylalanine metabolism: 1, 0
- Propanoate metabolism: 1, 3
- Respiration: 1, 1
- Glycogen and sucrose metabolism: 1, 1
- Alanine, aspartate and glutamate metabolism: 1, 0
- Glyoxylate and dicarboxylate metabolism: 1, 0
- SUCC transport: 1, 1
- FUM transport: 1, 0
- Lipopolysaccharide biosynthesis: 1, 0
- Cofactor and Prosthetic Group Metabolism: 1, 2
- Thiamine metabolism: 1, 0
- Tryptophan metabolism: 1, 2
- Aminosugar metabolism: 1, 2

Biomass reaction Biomass reaction: 0.000215957 10-Formyltetrahydrofolate + 0.497466 L-Alanine + 0.000215957 S-Adenosyl-L-methionine + 0.286451 L-Arginine + 0.233442 L-Asparagine + 0.233442 L-Aspartate + 52.4155 ATP + 0.00504062 Calcium + 0.00504062 Chloride + 0.000557809 Coenzyme A + 9.68419e-05 Co2+ + 0.129292 CTP + 0.000686609 Cu2+ + 0.0886878 L-Cysteine + 0.0253397 DATP + 0.0261638 DCTP + 0.0261638 DGTP + 0.0253397 DTTP + 0.000215957 Flavin adenine dinucleotide oxidized + 0.00650293 Fe2+ + 0.00756142 Fe3+ + 0.254849 L-Glutamine + 0.254849 L-Glutamate + 0.59329 Glycine + 0.208303 GTP + 47.0666 H2O + 0.0917461 L-Histidine + 0.281354 L-Isoleucine + 0.189029 Potassium + 0.436303 L-Leucine + 0.332324 L-Lysine + 0.148832 L-Methionine + 0.00840103 Magnesium + 0.000215957 5,10-Methylenetetrahydrofolate + 0.000669178 Mn2+ + 9.68419e-05 Menaquinol 8 + 0.00177318 Nicotinamide adenine dinucleotide + 0.000432883 Nicotinamide adenine dinucleotide phosphate + 0.179414 L-Phenylalanine + 0.214074 L-Proline + 0.000215957 Pyridoxal 5'-phosphate + 0.000215957 Riboflavin + 0.208977 L-Serine + 0.004201 Sulfate + 0.000215957 5,6,7,8-Tetrahydrofolate + 0.000215957 Thiamine diphosphate + 0.245675 L-Threonine + 0.0550478 L-Tryptophan + 0.133541 L-Tyrosine + 0.0968419 Undecaprenyl-diphospho-N-acetylmuramoyl-(N-acetylglucosamine)-L-ala-D-glu-meso-2,6-diaminopimeloyl-D-ala-D-ala + 0.139553 UTP + 0.409798 L-Valine + 0.000330231 Zinc => 52.2462 ADP + 52.2462 H+ + 52.242 Phosphate + 0.749462 Diphosphate